Two-component system - Kaistella carnis
KEGG pathway ccas02020
Organism: Kaistella carnis (Prokaryotes > Bacteria > Bacteroidota > Kaistella)
Projected from a reference pathway through KEGG orthologs, so not all of it need apply to this organism.
Class: Environmental Information Processing > Signal transduction

Interactions and regulation (reference wiring, genes placed by orthology):
  Key: -> activation, -| inhibition, => induced expression, =| repressed expression, --- binding, -+- dissociation, ..> indirect effect, -/- lost interaction, ... state change.
  Orthophosphate is linked to EIB73_09595 [phoR] (relation type not given)
  EIB73_09595 [phoR] -> EIB73_04475 [phoB1]/EIB73_06720 [phoB1] (phosphorylation)
  Potassium cation -> EIB73_11900 [kdpD]

Genes:
  EIB73_09595: sensor histidine kinase [K07636; EC 2.7.13.3]
  EIB73_04475: response regulator [K07658]
  EIB73_06720: DNA-binding response regulator [K07658]
  EIB73_12775: PDZ domain-containing protein [K04771; EC 3.4.21.107]
  EIB73_11940: efflux RND transporter periplasmic adaptor subunit [K07798]
  EIB73_11945: efflux RND transporter periplasmic adaptor subunit [K07798]
  EIB73_11930: efflux RND transporter permease subunit [K07787]
  EIB73_11900: sensor protein KdpD [K07646; EC 2.7.13.3]
  kdpA (EIB73_11880): potassium-transporting ATPase subunit KdpA [K01546]
  kdpB (EIB73_11885): K(+)-transporting ATPase subunit B [K01547; EC 7.2.2.6]
  kdpC (EIB73_11890): potassium-transporting ATPase subunit KdpC [K01548]
  dnaA (EIB73_00005): chromosomal replication initiator protein DnaA [K02313]
  EIB73_12040: MFS transporter [K07785]
  EIB73_00125: TonB-dependent receptor [K19611]
  EIB73_02660: DNA-binding response regulator [K07692]
  EIB73_10625: glutamine synthetase type III [K01915; EC 6.3.1.2]
  EIB73_03665: acetyl-CoA C-acyltransferase [K00626; EC 2.3.1.9]
  rpoN (EIB73_14065): RNA polymerase sigma-54 factor [K03092]
  EIB73_11905: HAMP domain-containing protein [K11383; EC 2.7.13.3]
  EIB73_05115: protein-glutamate O-methyltransferase CheR [K00575; EC 2.1.1.80]
  EIB73_05120: chemotaxis protein CheB [K03412; EC 3.1.1.61, 3.5.1.44]
  EIB73_05110: response regulator [K11443]
  EIB73_10700: glutaminase [K01425; EC 3.5.1.2]
  EIB73_07415: cytochrome C [K08738]
  EIB73_14165: cytochrome oxidase subunit I [K00404; EC 7.1.1.9]
  EIB73_14170: cytochrome-c oxidase [K00405]
  ccoN (EIB73_11425): cytochrome-c oxidase, cbb3-type subunit I [K15862; EC 7.1.1.9]
  EIB73_11420: CcoQ/FixQ family Cbb3-type cytochrome c oxidase assembly chaperone [K00407]
  EIB73_11415: cytochrome C [K00406]
  EIB73_04815: TolC family protein [K12340]
  EIB73_10175: TolC family protein [K12340]
  EIB73_11660: gliding motility protein [K01991]
  EIB73_13550: polysaccharide export protein [K01991]
  EIB73_00010: low molecular weight phosphotyrosine protein phosphatase [K25307; EC 3.1.3.48]
  EIB73_13415: polysaccharide biosynthesis tyrosine autokinase [K16692; EC 2.7.10.3]
  EIB73_13555: polysaccharide biosynthesis tyrosine autokinase [K16692; EC 2.7.10.3]
